Organism: Spirodela polyrhiza
Source: SpirodelaCyc enzyme list, placed on PMN pathways by enzyme name (computationally predicted pathway/genome database)

Reaction steps:
1. ATP + L-aspartate + ammonium => diphosphate + AMP + L-asparagine + H+ (EC 6.3.1.1)
   enzyme: asparagine synthetase, encoded by SPIPO16G0034300, SPIPO23G0036600, SPIPO2G0042500, SPIPO3G0107500

Genes (4): SPIPO16G0034300, SPIPO23G0036600, SPIPO2G0042500, SPIPO3G0107500

This is the pathway L-asparagine biosynthesis II

Identifier: ASPARAGINESYN-PWY
Synonyms: L-asparagine - L-aspartate pathway
Pathway class: L-asparagine Biosynthesis
Part of: superpathway of L-asparagine biosynthesis
Evidence in the reference record: experimental
